kaempferol triglucoside biosynthesis

Organism: Zea mays Ki3
Source: MaizeGDB_E2P2_Ki3 E2P2 pathway table (computationally predicted pathway/genome database)

Reactions in order:
1. UDP-α-D-glucose + kaempferol => kaempferol-3-glucoside + UDP + H+ (EC 2.4.1.91; RXN1F-461)
   enzyme: flavonol 3-O-glucosyltransferase, encoded by Zm00029ab059490, Zm00029ab059530, Zm00029ab070180, Zm00029ab072730, Zm00029ab078410, Zm00029ab101020, Zm00029ab101680, Zm00029ab101700, Zm00029ab111830, Zm00029ab206160, Zm00029ab208620, Zm00029ab250390, Zm00029ab255680, Zm00029ab258270, Zm00029ab292770, Zm00029ab318520, Zm00029ab319090, Zm00029ab319100, Zm00029ab347840, Zm00029ab402590, Zm00029ab402600, Zm00029ab451400, Zm00029ab451820
2. UDP-α-D-glucose + kaempferol-3-glucoside => H+ + kaempferol 3-O-β-D-glucosyl-(1->2)-glucoside + UDP (EC 2.4.1.239; RXN-8289)
   no enzyme is linked to this step in the database
3. UDP-α-D-glucose + kaempferol 3-O-β-D-glucosyl-(1->2)-glucoside => kaempferol 3-O-β-D-glucosyl-(1->2)-glucosyl-(1->2)-β-D-glucoside + UDP (EC 2.4.1.240; RXN-8290)
   no enzyme is linked to this step in the database
4. (E)-4-coumaroyl-CoA + kaempferol 3-O-β-D-glucosyl-(1->2)-glucosyl-(1->2)-β-D-glucoside => kaempferol 3-O-[6-(4-coumaroyl)-β-D-glucosyl-(1->2)-glucosyl-(1->2)-β-D-glucoside + coenzyme A (EC 2.3.1.173; RXN-8291)
   no enzyme is linked to this step in the database

Genes (23): Zm00029ab059490, Zm00029ab059530, Zm00029ab070180, Zm00029ab072730, Zm00029ab078410, Zm00029ab101020, Zm00029ab101680, Zm00029ab101700, Zm00029ab111830, Zm00029ab206160, Zm00029ab208620, Zm00029ab250390, Zm00029ab255680, Zm00029ab258270, Zm00029ab292770, Zm00029ab318520, Zm00029ab319090, Zm00029ab319100, Zm00029ab347840, Zm00029ab402590, Zm00029ab402600, Zm00029ab451400, Zm00029ab451820

Identifier: PWY-5348
Pathway class: Flavonol Biosynthesis; Glycosylation
Linked pathways: kaempferol -> flavonol biosynthesis
Expected taxonomic range: Fabaceae
Expected taxonomic range: Fabaceae
References: PMID 16665658, 16663526, 160697, 6462109, 145116

Summary (from the reference record of this pathway):
General background: The major flavonoids found in pea (Pisum sativum) are glucosylated and acylated flavonols. Kaempferol and quercetin appear mainly as 3-triglucoside and their p-coumaric acid ester and have been identified in different tissues indicating that each organ in pea seedlings develops his own specific flavonoid pattern. It appears that light influences the formation of the various flavonols, kaempferol dominating in the absence of light and both kaempferol and quercetin derivates formed under light conditions. Although the physiological function of those flavonol glycosides in pea is not exhaustively investigated it could be demonstrated that the compounds are somehow associated with chlorophyll content, specific leaf mass, photosynthetic rate and stomatal frequency [PMID 16665658] [PMID 16663526]. About the pathway: Time course experiments indicated that the formation of the flavonol 3-triglucosides involves three different glucosyltransferases sequentially adding glucose to the flavonol aglycones [PMID 160697]. It has been demonstrated that each glucosylation step is carried out by a similar yet different flavonol glucosyltransferase distinguished by substrate specificity and physico-chemical and kinetic properties [PMID 6462109]. Only flavonol 3-glucoside accumulates in vivo whereas the intermediates, i.e. flavonol mono- and diglucosides have been verified in in vitro experiments [PMID 160697]. It has been suggested that the different Km values of the involved glucosyltransferases are responsible for this phenomena since the rate-limiting step is located at the beginning of the pathway. The subsequent enzymes efficiently convert the intermediates to the flavonol 3-triglucoside not allowing to pile up the intermediate mono- and diglucosides [PMID 6462109]. The final enzyme activity catalyzing the acylation of flavonol 3-triglucoside has been observed in crude enzyme extracts of pea seedlings [PMID 145116]. The final product (this pathway), i.e. kaempferol 3-O-[6-(4-coumaroyl)-β-D-glucosyl-(1->2)-glucosyl-(1->2)-β-D-glucoside constitutes one of the most abundant flavonoids characterized in Pisum sativum.
